IMP biosynthesis via salvage pathway in Bacillus benzoevorans

Class: Purine metabolism. Proteins placed by automatic annotation (unreviewed entries).

Sub-pathway: IMP from hypoxanthine
Step 1 of 1: hypoxanthine phosphoribosyltransferase (EC 2.4.2.8). Genes: HNR53_004137 (A0A7X0HXK2)
  IMP + diphosphate = hypoxanthine + 5-phospho-alpha-D-ribose 1-diphosphate [RHEA:17973]
  GMP + diphosphate = guanine + 5-phospho-alpha-D-ribose 1-diphosphate [RHEA:25424]
